Fructose and mannose metabolism in Borrelia recurrentis (strain A1)
Subsystem of Path2Models BMID000000140301, a genome-scale metabolic model of Borrelia recurrentis (strain A1). It holds 13 reactions and 16 genes.
The model assigns no subsystems; reactions are grouped by the KEGG pathway of their KEGG reaction, so a group may be only a fragment of its pathway. Arrows are two-way because the pipeline did not curate directions.

1. D-fructose-1,6-bisphosphate D-glyceraldehyde-3-phosphate-lyase (glycerone-phosphate-forming), EC 4.1.2.13
   D-fructofuranose 1,6-bisphosphate(4-) <-> D-glyceraldehyde 3-phosphate + glycerone phosphate  (intracellular)
   Genes: BRE_446 or MetaCyc_GJIA_446_MONOMER

2. D-glyceraldehyde-3-phosphate aldose-ketose-isomerase, EC 5.3.1.1
   glycerone phosphate <-> D-glyceraldehyde 3-phosphate  (intracellular)
   Genes: BRE_58 or MetaCyc_GJIA_58_MONOMER

3. D-Fructose 1-phosphate D-glyceraldehyde-3-phosphate-lyase, EC 4.1.2.13
   D-glyceraldehyde + glycerone phosphate <-> D-fructofuranose 1-phosphate(2-)  (intracellular)
   Genes: BRE_446 or MetaCyc_GJIA_446_MONOMER

4. Protein-N(pai)-phosphohistidine:sugar N(pai)-phosphotransferase, EC 2.7.1.69
   2 H(+) + Protein histidine + D-fructofuranose 1-phosphate(2-) <-> beta-D-fructofuranose + Protein N(pi)-phospho-L-histidine  (intracellular)
   Genes: BRE_406 or BRE_636

5. ATP:D-fructose 1-phosphotransferase, EC 2.7.1.3
   H(+) + ADP + D-fructofuranose 1-phosphate(2-) <-> beta-D-fructofuranose + ATP  (intracellular)
   Genes: BRE_406 or BRE_636

6. ATP:D-fructose-1-phosphate 6-phosphotransferase, EC 2.7.1.56
   H(+) + D-fructofuranose 1,6-bisphosphate(4-) + ADP <-> ATP + D-fructofuranose 1-phosphate(2-)  (intracellular)
   Genes: BRE_637 or MetaCyc_GJIA_637_MONOMER

7. ATP:D-fructose-6-phosphate 1-phosphotransferase, EC 2.7.1.11
   H(+) + D-fructofuranose 1,6-bisphosphate(4-) + ADP <-> ATP + beta-D-fructofuranose 6-phosphate(2-)  (intracellular)
   Genes: BRE_733

8. D-mannose-6-phosphate aldose-ketose-isomerase, EC 5.3.1.8
   beta-D-fructofuranose 6-phosphate(2-) <-> D-mannopyranose 6-phosphate(2-)  (intracellular)
   Genes: BRE_405 or MetaCyc_GJIA_405_MONOMER

9. D-mannose 6-phosphate 1,6-phosphomutase, EC 5.4.2.8
   alpha-D-mannose 1-phosphate(2-) <-> D-mannopyranose 6-phosphate(2-)  (intracellular)
   Genes: BRE_846 or MetaCyc_GJIA_846_MONOMER

10. diphosphate:D-fructose-6-phosphate 1-phosphotransferase, EC 2.7.1.90
   H(+) + D-fructofuranose 1,6-bisphosphate(4-) + phosphate <-> diphosphate(3-) + beta-D-fructofuranose 6-phosphate(2-)  (intracellular)
   Genes: BRE_25 or BRE_733 or MetaCyc_GJIA_25_MONOMER or MetaCyc_GJIA_733_MONOMER

11. D-Fructose-1,6-bisphosphate 1-phosphohydrolase, EC 3.1.3.11
   H2O + D-fructofuranose 1,6-bisphosphate(4-) <-> beta-D-fructofuranose 6-phosphate(2-) + phosphate  (intracellular)
   Genes: BRE_733

12. GTP:alpha-D-mannose-1-phosphate guanylyltransferase, EC 2.7.7.13
   H(+) + GTP + alpha-D-mannose 1-phosphate(2-) <-> diphosphate(3-) + GDP-alpha-D-mannose  (intracellular)

13. R02438
   L-rhamnofuranose <-> L-rhamnopyranose  (intracellular)